Organism: Gallus gallus

Ligands in cell-cell communication lists:
OMG: listed by ConnectomeDB2025; inferred from the human pair; PMID 36178190
OSTN: listed by ConnectomeDB2025; inferred from the human pair; PMID 36178190

Receptor: PTPRU
Protein name: Receptor-type tyrosine-protein phosphatase U